Pathway: Non-homologous end-joining - Sphingomonas lindongxini LY29
KEGG pathway slid03450
Organism: Sphingomonas lindongxini LY29 (Prokaryotes > Bacteria > Alphaproteobacteria > Sphingomonadales)
The steps and any description are KEGG's general ones. This genome's genes are matched to them by orthology.
Only part of this genome's gene assignments is listed here.
Class: Genetic Information Processing > Replication and repair

## Genes
* ligD (SH584_09800): bifunctional non-homologous end joining protein LigD [K01971; EC 6.5.1.1]
